Adenosylcobalamin biosynthesis in Flexilinea flocculi

Class: Cofactor biosynthesis. Proteins placed by automatic annotation (unreviewed entries).

Sub-pathway: adenosylcobalamin from cob(II)yrinate a,c-diamide
Step 5 of 7: adenosylcobinamide-phosphate guanylyltransferase (EC 2.7.7.62); adenosylcobinamide kinase (EC 2.7.1.156). Genes: ATC1_11335 (A0A0K8P9R5)
  adenosylcob(III)inamide phosphate + GTP + H(+) = adenosylcob(III)inamide-GDP + diphosphate [RHEA:22712]
  adenosylcob(III)inamide + ATP = adenosylcob(III)inamide phosphate + ADP + H(+) [RHEA:15769]
  adenosylcob(III)inamide + GTP = adenosylcob(III)inamide phosphate + GDP + H(+) [RHEA:15765]
Step 7 of 7: adenosylcobinamide-GDP ribazoletransferase (EC 2.7.8.26). Genes: cobS (ATC1_11337, A0A0K8PB79)
  alpha-ribazole 5'-phosphate + adenosylcob(III)inamide-GDP = adenosylcob(III)alamin 5'-phosphate + GMP + H(+) [RHEA:23560]
  alpha-ribazole + adenosylcob(III)inamide-GDP = adenosylcob(III)alamin + GMP + H(+) [RHEA:16049]
